Regulon: GSVIVG01034189001 targets (part 5 of 5)
Species: Vitis vinifera
Database: PlantRegMap
Method: promoter scan with the factor's binding motif, no further support

Genes with the motif in their promoter, continued:
GSVIVG01031692001, GSVIVG01031694001, GSVIVG01031712001, GSVIVG01031718001, GSVIVG01031721001, GSVIVG01031725001, GSVIVG01031731001, GSVIVG01031733001, GSVIVG01031738001, GSVIVG01031742001, GSVIVG01031743001, GSVIVG01031744001, GSVIVG01031746001, GSVIVG01031747001, GSVIVG01031749001, GSVIVG01031750001, GSVIVG01031758001, GSVIVG01031759001, GSVIVG01031762001, GSVIVG01031764001, GSVIVG01031766001, GSVIVG01031774001, GSVIVG01031783001, GSVIVG01031789001, GSVIVG01031794001,
GSVIVG01031805001, GSVIVG01031806001, GSVIVG01031807001, GSVIVG01031808001, GSVIVG01031834001, GSVIVG01031840001, GSVIVG01031844001, GSVIVG01031847001, GSVIVG01031848001, GSVIVG01031853001, GSVIVG01031862001, GSVIVG01031879001, GSVIVG01031896001, GSVIVG01031897001, GSVIVG01031902001, GSVIVG01031911001, GSVIVG01031912001, GSVIVG01031928001, GSVIVG01031931001, GSVIVG01031936001, GSVIVG01031940001, GSVIVG01031949001, GSVIVG01031958001, GSVIVG01031961001, GSVIVG01031965001,
GSVIVG01031966001, GSVIVG01031968001, GSVIVG01031972001, GSVIVG01031976001, GSVIVG01031990001, GSVIVG01031991001, GSVIVG01032000001, GSVIVG01032006001, GSVIVG01032007001, GSVIVG01032009001, GSVIVG01032016001, GSVIVG01032020001, GSVIVG01032025001, GSVIVG01032027001, GSVIVG01032041001, GSVIVG01032044001, GSVIVG01032057001, GSVIVG01032063001, GSVIVG01032065001, GSVIVG01032066001, GSVIVG01032075001, GSVIVG01032076001, GSVIVG01032078001, GSVIVG01032082001, GSVIVG01032083001,
GSVIVG01032085001, GSVIVG01032087001, GSVIVG01032092001, GSVIVG01032096001, GSVIVG01032097001, GSVIVG01032100001, GSVIVG01032101001, GSVIVG01032119001, GSVIVG01032121001, GSVIVG01032127001, GSVIVG01032128001, GSVIVG01032129001, GSVIVG01032132001, GSVIVG01032134001, GSVIVG01032138001, GSVIVG01032139001, GSVIVG01032141001, GSVIVG01032146001, GSVIVG01032164001, GSVIVG01032165001, GSVIVG01032178001, GSVIVG01032184001, GSVIVG01032197001, GSVIVG01032201001, GSVIVG01032204001,
GSVIVG01032233001, GSVIVG01032247001, GSVIVG01032250001, GSVIVG01032251001, GSVIVG01032264001, GSVIVG01032269001, GSVIVG01032274001, GSVIVG01032275001, GSVIVG01032291001, GSVIVG01032299001, GSVIVG01032309001, GSVIVG01032312001, GSVIVG01032322001, GSVIVG01032341001, GSVIVG01032343001, GSVIVG01032361001, GSVIVG01032362001, GSVIVG01032365001, GSVIVG01032367001, GSVIVG01032375001, GSVIVG01032384001, GSVIVG01032385001, GSVIVG01032388001, GSVIVG01032389001, GSVIVG01032391001,
GSVIVG01032399001, GSVIVG01032401001, GSVIVG01032415001, GSVIVG01032418001, GSVIVG01032427001, GSVIVG01032428001, GSVIVG01032435001, GSVIVG01032438001, GSVIVG01032442001, GSVIVG01032447001, GSVIVG01032449001, GSVIVG01032451001, GSVIVG01032453001, GSVIVG01032456001, GSVIVG01032461001, GSVIVG01032479001, GSVIVG01032480001, GSVIVG01032482001, GSVIVG01032483001, GSVIVG01032490001, GSVIVG01032492001, GSVIVG01032503001, GSVIVG01032508001, GSVIVG01032509001, GSVIVG01032511001,
GSVIVG01032513001, GSVIVG01032515001, GSVIVG01032516001, GSVIVG01032519001, GSVIVG01032526001, GSVIVG01032527001, GSVIVG01032530001, GSVIVG01032533001, GSVIVG01032534001, GSVIVG01032536001, GSVIVG01032538001, GSVIVG01032539001, GSVIVG01032542001, GSVIVG01032543001, GSVIVG01032546001, GSVIVG01032548001, GSVIVG01032549001, GSVIVG01032551001, GSVIVG01032552001, GSVIVG01032554001, GSVIVG01032558001, GSVIVG01032570001, GSVIVG01032573001, GSVIVG01032576001, GSVIVG01032583001,
GSVIVG01032585001, GSVIVG01032586001, GSVIVG01032588001, GSVIVG01032592001, GSVIVG01032597001, GSVIVG01032600001, GSVIVG01032602001, GSVIVG01032603001, GSVIVG01032606001, GSVIVG01032607001, GSVIVG01032608001, GSVIVG01032609001, GSVIVG01032611001, GSVIVG01032616001, GSVIVG01032618001, GSVIVG01032624001, GSVIVG01032626001, GSVIVG01032628001, GSVIVG01032633001, GSVIVG01032639001, GSVIVG01032641001, GSVIVG01032647001, GSVIVG01032653001, GSVIVG01032661001, GSVIVG01032667001,
GSVIVG01032670001, GSVIVG01032673001, GSVIVG01032678001, GSVIVG01032684001, GSVIVG01032688001, GSVIVG01032689001, GSVIVG01032694001, GSVIVG01032696001, GSVIVG01032699001, GSVIVG01032701001, GSVIVG01032704001, GSVIVG01032706001, GSVIVG01032711001, GSVIVG01032712001, GSVIVG01032714001, GSVIVG01032716001, GSVIVG01032720001, GSVIVG01032723001, GSVIVG01032725001, GSVIVG01032727001, GSVIVG01032730001, GSVIVG01032732001, GSVIVG01032734001, GSVIVG01032735001, GSVIVG01032747001,
GSVIVG01032748001, GSVIVG01032749001, GSVIVG01032750001, GSVIVG01032751001, GSVIVG01032753001, GSVIVG01032766001, GSVIVG01032782001, GSVIVG01032790001, GSVIVG01032791001, GSVIVG01032792001, GSVIVG01032793001, GSVIVG01032798001, GSVIVG01032799001, GSVIVG01032800001, GSVIVG01032803001, GSVIVG01032805001, GSVIVG01032809001, GSVIVG01032811001, GSVIVG01032812001, GSVIVG01032814001, GSVIVG01032815001, GSVIVG01032816001, GSVIVG01032820001, GSVIVG01032821001, GSVIVG01032822001,
GSVIVG01032825001, GSVIVG01032833001, GSVIVG01032837001, GSVIVG01032842001, GSVIVG01032843001, GSVIVG01032844001, GSVIVG01032853001, GSVIVG01032869001, GSVIVG01032875001, GSVIVG01032879001, GSVIVG01032885001, GSVIVG01032900001, GSVIVG01032905001, GSVIVG01032907001, GSVIVG01032909001, GSVIVG01032920001, GSVIVG01032925001, GSVIVG01032930001, GSVIVG01032933001, GSVIVG01032934001, GSVIVG01032936001, GSVIVG01032940001, GSVIVG01032943001, GSVIVG01032946001, GSVIVG01032947001,
GSVIVG01032948001, GSVIVG01032951001, GSVIVG01032953001, GSVIVG01032956001, GSVIVG01032957001, GSVIVG01032962001, GSVIVG01032964001, GSVIVG01032965001, GSVIVG01032973001, GSVIVG01032983001, GSVIVG01032986001, GSVIVG01032988001, GSVIVG01032989001, GSVIVG01032993001, GSVIVG01032996001, GSVIVG01032998001, GSVIVG01032999001, GSVIVG01033008001, GSVIVG01033016001, GSVIVG01033020001, GSVIVG01033021001, GSVIVG01033027001, GSVIVG01033033001, GSVIVG01033043001, GSVIVG01033049001,
GSVIVG01033060001, GSVIVG01033064001, GSVIVG01033088001, GSVIVG01033089001, GSVIVG01033092001, GSVIVG01033097001, GSVIVG01033101001, GSVIVG01033117001, GSVIVG01033123001, GSVIVG01033127001, GSVIVG01033139001, GSVIVG01033158001, GSVIVG01033164001, GSVIVG01033166001, GSVIVG01033170001, GSVIVG01033181001, GSVIVG01033204001, GSVIVG01033205001, GSVIVG01033207001, GSVIVG01033233001, GSVIVG01033243001, GSVIVG01033245001, GSVIVG01033246001, GSVIVG01033251001, GSVIVG01033255001,
GSVIVG01033260001, GSVIVG01033263001, GSVIVG01033268001, GSVIVG01033282001, GSVIVG01033283001, GSVIVG01033292001, GSVIVG01033304001, GSVIVG01033305001, GSVIVG01033314001, GSVIVG01033315001, GSVIVG01033321001, GSVIVG01033327001, GSVIVG01033329001, GSVIVG01033339001, GSVIVG01033340001, GSVIVG01033341001, GSVIVG01033349001, GSVIVG01033351001, GSVIVG01033357001, GSVIVG01033367001, GSVIVG01033374001, GSVIVG01033376001, GSVIVG01033380001, GSVIVG01033382001, GSVIVG01033386001,
GSVIVG01033392001, GSVIVG01033393001, GSVIVG01033395001, GSVIVG01033396001, GSVIVG01033400001, GSVIVG01033404001, GSVIVG01033405001, GSVIVG01033406001, GSVIVG01033411001, GSVIVG01033413001, GSVIVG01033418001, GSVIVG01033419001, GSVIVG01033425001, GSVIVG01033427001, GSVIVG01033434001, GSVIVG01033437001, GSVIVG01033439001, GSVIVG01033447001, GSVIVG01033455001, GSVIVG01033464001, GSVIVG01033474001, GSVIVG01033479001, GSVIVG01033498001, GSVIVG01033500001, GSVIVG01033502001,
GSVIVG01033503001, GSVIVG01033505001, GSVIVG01033508001, GSVIVG01033511001, GSVIVG01033513001, GSVIVG01033516001, GSVIVG01033521001, GSVIVG01033524001, GSVIVG01033527001, GSVIVG01033528001, GSVIVG01033529001, GSVIVG01033531001, GSVIVG01033532001, GSVIVG01033542001, GSVIVG01033545001, GSVIVG01033570001, GSVIVG01033571001, GSVIVG01033575001, GSVIVG01033584001, GSVIVG01033600001, GSVIVG01033602001, GSVIVG01033604001, GSVIVG01033605001, GSVIVG01033616001, GSVIVG01033620001,
GSVIVG01033625001, GSVIVG01033627001, GSVIVG01033629001, GSVIVG01033630001, GSVIVG01033632001, GSVIVG01033637001, GSVIVG01033639001, GSVIVG01033644001, GSVIVG01033648001, GSVIVG01033650001, GSVIVG01033658001, GSVIVG01033662001, GSVIVG01033674001, GSVIVG01033681001, GSVIVG01033687001, GSVIVG01033689001, GSVIVG01033694001, GSVIVG01033695001, GSVIVG01033696001, GSVIVG01033706001, GSVIVG01033707001, GSVIVG01033710001, GSVIVG01033711001, GSVIVG01033721001, GSVIVG01033726001,
GSVIVG01033727001, GSVIVG01033734001, GSVIVG01033735001, GSVIVG01033736001, GSVIVG01033739001, GSVIVG01033744001, GSVIVG01033749001, GSVIVG01033752001, GSVIVG01033759001, GSVIVG01033765001, GSVIVG01033769001, GSVIVG01033770001, GSVIVG01033774001, GSVIVG01033783001, GSVIVG01033791001, GSVIVG01033792001, GSVIVG01033798001, GSVIVG01033809001, GSVIVG01033810001, GSVIVG01033818001, GSVIVG01033821001, GSVIVG01033823001, GSVIVG01033826001, GSVIVG01033827001, GSVIVG01033852001,
GSVIVG01033855001, GSVIVG01033857001, GSVIVG01033861001, GSVIVG01033865001, GSVIVG01033867001, GSVIVG01033873001, GSVIVG01033876001, GSVIVG01033877001, GSVIVG01033879001, GSVIVG01033883001, GSVIVG01033888001, GSVIVG01033891001, GSVIVG01033893001, GSVIVG01033907001, GSVIVG01033908001, GSVIVG01033909001, GSVIVG01033911001, GSVIVG01033928001, GSVIVG01033929001, GSVIVG01033933001, GSVIVG01033935001, GSVIVG01033937001, GSVIVG01033941001, GSVIVG01033953001, GSVIVG01033959001,
GSVIVG01033964001, GSVIVG01033966001, GSVIVG01033968001, GSVIVG01033969001, GSVIVG01033978001, GSVIVG01033984001, GSVIVG01033985001, GSVIVG01033986001, GSVIVG01033994001, GSVIVG01033998001, GSVIVG01033999001, GSVIVG01034001001, GSVIVG01034006001, GSVIVG01034013001, GSVIVG01034019001, GSVIVG01034022001, GSVIVG01034024001, GSVIVG01034028001, GSVIVG01034036001, GSVIVG01034042001, GSVIVG01034054001, GSVIVG01034055001, GSVIVG01034058001, GSVIVG01034060001, GSVIVG01034062001,
GSVIVG01034066001, GSVIVG01034067001, GSVIVG01034068001, GSVIVG01034073001, GSVIVG01034074001, GSVIVG01034082001, GSVIVG01034092001, GSVIVG01034099001, GSVIVG01034119001, GSVIVG01034123001, GSVIVG01034127001, GSVIVG01034129001, GSVIVG01034131001, GSVIVG01034132001, GSVIVG01034135001, GSVIVG01034137001, GSVIVG01034142001, GSVIVG01034143001, GSVIVG01034151001, GSVIVG01034152001, GSVIVG01034157001, GSVIVG01034158001, GSVIVG01034160001, GSVIVG01034163001, GSVIVG01034165001,
GSVIVG01034179001, GSVIVG01034182001, GSVIVG01034189001, GSVIVG01034193001, GSVIVG01034196001, GSVIVG01034212001, GSVIVG01034224001, GSVIVG01034241001, GSVIVG01034242001, GSVIVG01034245001, GSVIVG01034247001, GSVIVG01034257001, GSVIVG01034260001, GSVIVG01034289001, GSVIVG01034295001, GSVIVG01034311001, GSVIVG01034320001, GSVIVG01034329001, GSVIVG01034336001, GSVIVG01034350001, GSVIVG01034354001, GSVIVG01034357001, GSVIVG01034360001, GSVIVG01034362001, GSVIVG01034366001,
GSVIVG01034368001, GSVIVG01034385001, GSVIVG01034388001, GSVIVG01034393001, GSVIVG01034396001, GSVIVG01034414001, GSVIVG01034418001, GSVIVG01034421001, GSVIVG01034422001, GSVIVG01034433001, GSVIVG01034449001, GSVIVG01034451001, GSVIVG01034467001, GSVIVG01034469001, GSVIVG01034484001, GSVIVG01034486001, GSVIVG01034488001, GSVIVG01034489001, GSVIVG01034490001, GSVIVG01034493001, GSVIVG01034495001, GSVIVG01034509001, GSVIVG01034519001, GSVIVG01034523001, GSVIVG01034539001,
GSVIVG01034541001, GSVIVG01034544001, GSVIVG01034550001, GSVIVG01034552001, GSVIVG01034555001, GSVIVG01034556001, GSVIVG01034559001, GSVIVG01034561001, GSVIVG01034574001, GSVIVG01034576001, GSVIVG01034578001, GSVIVG01034581001, GSVIVG01034587001, GSVIVG01034590001, GSVIVG01034595001, GSVIVG01034602001, GSVIVG01034612001, GSVIVG01034615001, GSVIVG01034617001, GSVIVG01034626001, GSVIVG01034628001, GSVIVG01034629001, GSVIVG01034635001, GSVIVG01034636001, GSVIVG01034644001,
GSVIVG01034645001, GSVIVG01034647001, GSVIVG01034659001, GSVIVG01034662001, GSVIVG01034671001, GSVIVG01034673001, GSVIVG01034674001, GSVIVG01034683001, GSVIVG01034684001, GSVIVG01034690001, GSVIVG01034700001, GSVIVG01034702001, GSVIVG01034705001, GSVIVG01034708001, GSVIVG01034713001, GSVIVG01034719001, GSVIVG01034732001, GSVIVG01034734001, GSVIVG01034740001, GSVIVG01034741001, GSVIVG01034750001, GSVIVG01034756001, GSVIVG01034759001, GSVIVG01034764001, GSVIVG01034770001,
GSVIVG01034778001, GSVIVG01034780001, GSVIVG01034782001, GSVIVG01034789001, GSVIVG01034822001, GSVIVG01034833001, GSVIVG01034835001, GSVIVG01034837001, GSVIVG01034838001, GSVIVG01034848001, GSVIVG01034864001, GSVIVG01034878001, GSVIVG01034886001, GSVIVG01034887001, GSVIVG01034888001, GSVIVG01034890001, GSVIVG01034891001, GSVIVG01034893001, GSVIVG01034894001, GSVIVG01034895001, GSVIVG01034897001, GSVIVG01034910001, GSVIVG01034917001, GSVIVG01034925001, GSVIVG01034929001,
GSVIVG01034930001, GSVIVG01034942001, GSVIVG01034944001, GSVIVG01034950001, GSVIVG01034951001, GSVIVG01034953001, GSVIVG01034956001, GSVIVG01034959001, GSVIVG01034964001, GSVIVG01034968001, GSVIVG01034979001, GSVIVG01034983001, GSVIVG01034987001, GSVIVG01034989001, GSVIVG01034990001, GSVIVG01034996001, GSVIVG01034998001, GSVIVG01035003001, GSVIVG01035005001, GSVIVG01035006001, GSVIVG01035014001, GSVIVG01035017001, GSVIVG01035019001, GSVIVG01035021001, GSVIVG01035029001,
GSVIVG01035031001, GSVIVG01035034001, GSVIVG01035039001, GSVIVG01035041001, GSVIVG01035042001, GSVIVG01035049001, GSVIVG01035051001, GSVIVG01035054001, GSVIVG01035055001, GSVIVG01035059001, GSVIVG01035060001, GSVIVG01035061001, GSVIVG01035062001, GSVIVG01035075001, GSVIVG01035079001, GSVIVG01035081001, GSVIVG01035090001, GSVIVG01035091001, GSVIVG01035108001, GSVIVG01035117001, GSVIVG01035122001, GSVIVG01035123001, GSVIVG01035125001, GSVIVG01035126001, GSVIVG01035130001,
GSVIVG01035158001, GSVIVG01035204001, GSVIVG01035207001, GSVIVG01035210001, GSVIVG01035212001, GSVIVG01035215001, GSVIVG01035226001, GSVIVG01035231001, GSVIVG01035235001, GSVIVG01035238001, GSVIVG01035240001, GSVIVG01035241001, GSVIVG01035242001, GSVIVG01035248001, GSVIVG01035252001, GSVIVG01035279001, GSVIVG01035288001, GSVIVG01035290001, GSVIVG01035295001, GSVIVG01035296001, GSVIVG01035298001, GSVIVG01035299001, GSVIVG01035302001, GSVIVG01035303001, GSVIVG01035304001,
GSVIVG01035314001, GSVIVG01035316001, GSVIVG01035328001, GSVIVG01035332001, GSVIVG01035335001, GSVIVG01035336001, GSVIVG01035340001, GSVIVG01035343001, GSVIVG01035345001, GSVIVG01035351001, GSVIVG01035355001, GSVIVG01035357001, GSVIVG01035359001, GSVIVG01035363001, GSVIVG01035370001, GSVIVG01035373001, GSVIVG01035377001, GSVIVG01035380001, GSVIVG01035382001, GSVIVG01035385001, GSVIVG01035386001, GSVIVG01035394001, GSVIVG01035396001, GSVIVG01035407001, GSVIVG01035410001,
GSVIVG01035413001, GSVIVG01035419001, GSVIVG01035428001, GSVIVG01035436001, GSVIVG01035437001, GSVIVG01035441001, GSVIVG01035450001, GSVIVG01035465001, GSVIVG01035466001, GSVIVG01035476001, GSVIVG01035481001, GSVIVG01035482001, GSVIVG01035483001, GSVIVG01035484001, GSVIVG01035491001, GSVIVG01035494001, GSVIVG01035496001, GSVIVG01035502001, GSVIVG01035504001, GSVIVG01035505001, GSVIVG01035507001, GSVIVG01035511001, GSVIVG01035512001, GSVIVG01035517001, GSVIVG01035520001,
GSVIVG01035521001, GSVIVG01035527001, GSVIVG01035530001, GSVIVG01035535001, GSVIVG01035543001, GSVIVG01035548001, GSVIVG01035556001, GSVIVG01035561001, GSVIVG01035568001, GSVIVG01035570001, GSVIVG01035573001, GSVIVG01035582001, GSVIVG01035584001, GSVIVG01035592001, GSVIVG01035599001, GSVIVG01035600001, GSVIVG01035603001, GSVIVG01035604001, GSVIVG01035605001, GSVIVG01035618001, GSVIVG01035620001, GSVIVG01035623001, GSVIVG01035634001, GSVIVG01035638001, GSVIVG01035645001,
GSVIVG01035646001, GSVIVG01035648001, GSVIVG01035650001, GSVIVG01035651001, GSVIVG01035654001, GSVIVG01035657001, GSVIVG01035659001, GSVIVG01035667001, GSVIVG01035672001, GSVIVG01035674001, GSVIVG01035677001, GSVIVG01035678001, GSVIVG01035690001, GSVIVG01035693001, GSVIVG01035704001, GSVIVG01035714001, GSVIVG01035718001, GSVIVG01035720001, GSVIVG01035724001, GSVIVG01035726001, GSVIVG01035727001, GSVIVG01035728001, GSVIVG01035735001, GSVIVG01035736001, GSVIVG01035737001,
GSVIVG01035747001, GSVIVG01035748001, GSVIVG01035749001, GSVIVG01035750001, GSVIVG01035758001, GSVIVG01035762001, GSVIVG01035765001, GSVIVG01035773001, GSVIVG01035774001, GSVIVG01035780001, GSVIVG01035788001, GSVIVG01035790001, GSVIVG01035795001, GSVIVG01035800001, GSVIVG01035803001, GSVIVG01035804001, GSVIVG01035815001, GSVIVG01035817001, GSVIVG01035819001, GSVIVG01035820001, GSVIVG01035830001, GSVIVG01035831001, GSVIVG01035834001, GSVIVG01035838001, GSVIVG01035847001,
GSVIVG01035850001, GSVIVG01035851001, GSVIVG01035853001, GSVIVG01035856001, GSVIVG01035861001, GSVIVG01035864001, GSVIVG01035866001, GSVIVG01035869001, GSVIVG01035871001, GSVIVG01035872001, GSVIVG01035881001, GSVIVG01035883001, GSVIVG01035889001, GSVIVG01035890001, GSVIVG01035891001, GSVIVG01035892001, GSVIVG01035901001, GSVIVG01035903001, GSVIVG01035913001, GSVIVG01035914001, GSVIVG01035917001, GSVIVG01035923001, GSVIVG01035924001, GSVIVG01035930001, GSVIVG01035934001,
GSVIVG01035941001, GSVIVG01035942001, GSVIVG01035949001, GSVIVG01035950001, GSVIVG01035952001, GSVIVG01035958001, GSVIVG01035959001, GSVIVG01035962001, GSVIVG01035963001, GSVIVG01035972001, GSVIVG01035976001, GSVIVG01035977001, GSVIVG01035980001, GSVIVG01035981001, GSVIVG01035983001, GSVIVG01035984001, GSVIVG01035992001, GSVIVG01035995001, GSVIVG01035997001, GSVIVG01036009001, GSVIVG01036013001, GSVIVG01036017001, GSVIVG01036018001, GSVIVG01036034001, GSVIVG01036041001,
GSVIVG01036054001, GSVIVG01036056001, GSVIVG01036059001, GSVIVG01036080001, GSVIVG01036083001, GSVIVG01036084001, GSVIVG01036086001, GSVIVG01036101001, GSVIVG01036102001, GSVIVG01036103001, GSVIVG01036104001, GSVIVG01036107001, GSVIVG01036113001, GSVIVG01036114001, GSVIVG01036123001, GSVIVG01036127001, GSVIVG01036131001, GSVIVG01036139001, GSVIVG01036140001, GSVIVG01036146001, GSVIVG01036148001, GSVIVG01036149001, GSVIVG01036150001, GSVIVG01036160001, GSVIVG01036170001,
GSVIVG01036171001, GSVIVG01036176001, GSVIVG01036184001, GSVIVG01036186001, GSVIVG01036187001, GSVIVG01036189001, GSVIVG01036194001, GSVIVG01036214001, GSVIVG01036215001, GSVIVG01036217001, GSVIVG01036223001, GSVIVG01036228001, GSVIVG01036237001, GSVIVG01036248001, GSVIVG01036252001, GSVIVG01036259001, GSVIVG01036261001, GSVIVG01036266001, GSVIVG01036267001, GSVIVG01036275001, GSVIVG01036276001, GSVIVG01036278001, GSVIVG01036288001, GSVIVG01036292001, GSVIVG01036295001,
GSVIVG01036299001, GSVIVG01036315001, GSVIVG01036322001, GSVIVG01036324001, GSVIVG01036326001, GSVIVG01036332001, GSVIVG01036346001, GSVIVG01036348001, GSVIVG01036376001, GSVIVG01036377001, GSVIVG01036380001, GSVIVG01036383001, GSVIVG01036385001, GSVIVG01036388001, GSVIVG01036391001, GSVIVG01036393001, GSVIVG01036398001, GSVIVG01036400001, GSVIVG01036405001, GSVIVG01036408001, GSVIVG01036421001, GSVIVG01036422001, GSVIVG01036430001, GSVIVG01036432001, GSVIVG01036434001,
GSVIVG01036437001, GSVIVG01036440001, GSVIVG01036442001, GSVIVG01036443001, GSVIVG01036444001, GSVIVG01036446001, GSVIVG01036447001, GSVIVG01036451001, GSVIVG01036457001, GSVIVG01036460001, GSVIVG01036473001, GSVIVG01036477001, GSVIVG01036482001, GSVIVG01036495001, GSVIVG01036505001, GSVIVG01036511001, GSVIVG01036514001, GSVIVG01036519001, GSVIVG01036521001, GSVIVG01036527001, GSVIVG01036547001, GSVIVG01036549001, GSVIVG01036551001, GSVIVG01036553001, GSVIVG01036556001,
GSVIVG01036572001, GSVIVG01036585001, GSVIVG01036587001, GSVIVG01036591001, GSVIVG01036601001, GSVIVG01036613001, GSVIVG01036639001, GSVIVG01036642001, GSVIVG01036645001, GSVIVG01036647001, GSVIVG01036651001, GSVIVG01036653001, GSVIVG01036664001, GSVIVG01036668001, GSVIVG01036673001, GSVIVG01036674001, GSVIVG01036676001, GSVIVG01036678001, GSVIVG01036683001, GSVIVG01036703001, GSVIVG01036705001, GSVIVG01036707001, GSVIVG01036712001, GSVIVG01036723001, GSVIVG01036735001,
GSVIVG01036758001, GSVIVG01036760001, GSVIVG01036761001, GSVIVG01036762001, GSVIVG01036771001, GSVIVG01036773001, GSVIVG01036782001, GSVIVG01036786001, GSVIVG01036787001, GSVIVG01036797001, GSVIVG01036801001, GSVIVG01036807001, GSVIVG01036812001, GSVIVG01036815001, GSVIVG01036834001, GSVIVG01036848001, GSVIVG01036852001, GSVIVG01036853001, GSVIVG01036861001, GSVIVG01036865001, GSVIVG01036869001, GSVIVG01036870001, GSVIVG01036874001, GSVIVG01036881001, GSVIVG01036885001,
GSVIVG01036901001, GSVIVG01036908001, GSVIVG01036917001, GSVIVG01036919001, GSVIVG01036920001, GSVIVG01036922001, GSVIVG01036932001, GSVIVG01036939001, GSVIVG01036940001, GSVIVG01036941001, GSVIVG01036943001, GSVIVG01036954001, GSVIVG01036958001, GSVIVG01036959001, GSVIVG01036961001, GSVIVG01036965001, GSVIVG01036976001, GSVIVG01036981001, GSVIVG01036982001, GSVIVG01036998001, GSVIVG01037007001, GSVIVG01037014001, GSVIVG01037034001, GSVIVG01037043001, GSVIVG01037044001,
GSVIVG01037051001, GSVIVG01037055001, GSVIVG01037056001, GSVIVG01037077001, GSVIVG01037083001, GSVIVG01037084001, GSVIVG01037088001, GSVIVG01037101001, GSVIVG01037106001, GSVIVG01037109001, GSVIVG01037110001, GSVIVG01037114001, GSVIVG01037128001, GSVIVG01037134001, GSVIVG01037136001, GSVIVG01037137001, GSVIVG01037156001, GSVIVG01037157001, GSVIVG01037158001, GSVIVG01037160001, GSVIVG01037165001, GSVIVG01037170001, GSVIVG01037172001, GSVIVG01037175001, GSVIVG01037176001,
GSVIVG01037179001, GSVIVG01037180001, GSVIVG01037188001, GSVIVG01037193001, GSVIVG01037209001, GSVIVG01037210001, GSVIVG01037211001, GSVIVG01037217001, GSVIVG01037227001, GSVIVG01037228001, GSVIVG01037230001, GSVIVG01037235001, GSVIVG01037237001, GSVIVG01037247001, GSVIVG01037248001, GSVIVG01037250001, GSVIVG01037251001, GSVIVG01037255001, GSVIVG01037257001, GSVIVG01037260001, GSVIVG01037264001, GSVIVG01037270001, GSVIVG01037277001, GSVIVG01037286001, GSVIVG01037289001,
GSVIVG01037291001, GSVIVG01037295001, GSVIVG01037297001, GSVIVG01037319001, GSVIVG01037327001, GSVIVG01037329001, GSVIVG01037331001, GSVIVG01037332001, GSVIVG01037333001, GSVIVG01037337001, GSVIVG01037342001, GSVIVG01037354001, GSVIVG01037357001, GSVIVG01037362001, GSVIVG01037364001, GSVIVG01037379001, GSVIVG01037380001, GSVIVG01037383001, GSVIVG01037385001, GSVIVG01037389001, GSVIVG01037391001, GSVIVG01037393001, GSVIVG01037394001, GSVIVG01037396001, GSVIVG01037397001,
GSVIVG01037398001, GSVIVG01037402001, GSVIVG01037415001, GSVIVG01037421001, GSVIVG01037422001, GSVIVG01037427001, GSVIVG01037432001, GSVIVG01037437001, GSVIVG01037449001, GSVIVG01037457001, GSVIVG01037458001, GSVIVG01037467001, GSVIVG01037479001, GSVIVG01037482001, GSVIVG01037483001, GSVIVG01037487001, GSVIVG01037488001, GSVIVG01037490001, GSVIVG01037501001, GSVIVG01037509001, GSVIVG01037511001, GSVIVG01037513001, GSVIVG01037528001, GSVIVG01037529001, GSVIVG01037530001,
GSVIVG01037531001, GSVIVG01037533001, GSVIVG01037537001, GSVIVG01037540001, GSVIVG01037542001, GSVIVG01037551001, GSVIVG01037558001, GSVIVG01037562001, GSVIVG01037566001, GSVIVG01037572001, GSVIVG01037580001, GSVIVG01037584001, GSVIVG01037594001, GSVIVG01037596001, GSVIVG01037619001, GSVIVG01037631001, GSVIVG01037640001, GSVIVG01037651001, GSVIVG01037663001, GSVIVG01037666001, GSVIVG01037667001, GSVIVG01037673001, GSVIVG01037685001, GSVIVG01037687001, GSVIVG01037689001,
GSVIVG01037694001, GSVIVG01037696001, GSVIVG01037698001, GSVIVG01037705001, GSVIVG01037707001, GSVIVG01037708001, GSVIVG01037709001, GSVIVG01037710001, GSVIVG01037712001, GSVIVG01037718001, GSVIVG01037719001, GSVIVG01037720001, GSVIVG01037728001, GSVIVG01037730001, GSVIVG01037749001, GSVIVG01037750001, GSVIVG01037758001, GSVIVG01037759001, GSVIVG01037761001, GSVIVG01037766001, GSVIVG01037767001, GSVIVG01037771001, GSVIVG01037774001, GSVIVG01037775001, GSVIVG01037781001,
GSVIVG01037782001, GSVIVG01037785001, GSVIVG01037786001, GSVIVG01037793001, GSVIVG01037807001, GSVIVG01037808001, GSVIVG01037814001, GSVIVG01037817001, GSVIVG01037840001, GSVIVG01037845001, GSVIVG01037851001, GSVIVG01037862001, GSVIVG01037866001, GSVIVG01037869001, GSVIVG01037871001, GSVIVG01037872001, GSVIVG01037873001, GSVIVG01037875001, GSVIVG01037877001, GSVIVG01037893001, GSVIVG01037897001, GSVIVG01037900001, GSVIVG01037910001, GSVIVG01037920001, GSVIVG01037929001,
GSVIVG01037942001, GSVIVG01037945001, GSVIVG01037983001, GSVIVG01038019001, GSVIVG01038022001, GSVIVG01038023001, GSVIVG01038025001, GSVIVG01038046001, GSVIVG01038061001, GSVIVG01038063001, GSVIVG01038069001, GSVIVG01038072001, GSVIVG01038073001, GSVIVG01038077001, GSVIVG01038082001, GSVIVG01038085001, GSVIVG01038100001, GSVIVG01038101001, GSVIVG01038112001, GSVIVG01038120001, GSVIVG01038127001, GSVIVG01038135001, GSVIVG01038137001, GSVIVG01038141001, GSVIVG01038146001,
GSVIVG01038175001, GSVIVG01038177001, GSVIVG01038178001, GSVIVG01038182001, GSVIVG01038184001, GSVIVG01038189001, GSVIVG01038190001, GSVIVG01038198001, GSVIVG01038201001, GSVIVG01038202001, GSVIVG01038206001, GSVIVG01038223001, GSVIVG01038224001, GSVIVG01038227001, GSVIVG01038230001, GSVIVG01038231001, GSVIVG01038234001, GSVIVG01038237001, GSVIVG01038238001, GSVIVG01038241001, GSVIVG01038247001, GSVIVG01038249001, GSVIVG01038259001, GSVIVG01038260001, GSVIVG01038261001,
GSVIVG01038304001, GSVIVG01038308001, GSVIVG01038322001, GSVIVG01038331001, GSVIVG01038339001, GSVIVG01038346001, GSVIVG01038350001, GSVIVG01038353001, GSVIVG01038360001, GSVIVG01038361001, GSVIVG01038378001, GSVIVG01038384001, GSVIVG01038385001, GSVIVG01038392001, GSVIVG01038396001, GSVIVG01038405001, GSVIVG01038410001, GSVIVG01038412001, GSVIVG01038417001, GSVIVG01038423001, GSVIVG01038449001, GSVIVG01038458001, GSVIVG01038462001, GSVIVG01038465001, GSVIVG01038486001,
GSVIVG01038492001, GSVIVG01038501001, GSVIVG01038509001, GSVIVG01038513001, GSVIVG01038519001, GSVIVG01038525001, GSVIVG01038529001, GSVIVG01038550001, GSVIVG01038551001, GSVIVG01038560001, GSVIVG01038562001, GSVIVG01038564001, GSVIVG01038565001, GSVIVG01038567001, GSVIVG01038568001, GSVIVG01038569001, GSVIVG01038571001, GSVIVG01038579001, GSVIVG01038582001, GSVIVG01038583001, GSVIVG01038591001, GSVIVG01038593001, GSVIVG01038598001, GSVIVG01038603001, GSVIVG01038612001,
GSVIVG01038614001, GSVIVG01038618001, GSVIVG01038619001, GSVIVG01038630001, GSVIVG01038632001, GSVIVG01038637001, GSVIVG01038639001, GSVIVG01038640001, GSVIVG01038649001, GSVIVG01038655001, GSVIVG01038657001, GSVIVG01038660001, GSVIVG01038670001, GSVIVG01038674001, GSVIVG01038677001, GSVIVG01038683001, GSVIVG01038688001, GSVIVG01038689001, GSVIVG01038702001, GSVIVG01038705001, GSVIVG01038708001, GSVIVG01038715001, GSVIVG01038717001, GSVIVG01038718001, GSVIVG01038730001,
GSVIVG01038732001, GSVIVG01038735001, GSVIVG01038744001, GSVIVG01038756001, GSVIVG01038784001, GSVIVG01038787001, GSVIVG01038792001
